MapMan bin: Protein translocation > nucleus > nucleocytoplasmic transport > nuclear pore complex (NPC) > outer ring > scaffold nucleoporin (SEH1)
Species: Cardamine hirsuta
Database: MapMan bin assignment (PLAZA 5.0)
Identifier: 23.5.1.1.1.7
Parent bin: Protein translocation > nucleus > nucleocytoplasmic transport > nuclear pore complex (NPC) > outer ring

Genes assigned to this bin (1):
- CARHR046620
